Organism: Mariniphaga sediminis. Proteins placed by automatic annotation (unreviewed entries).

Sub-pathway: (R,R)-butane-2,3-diol from pyruvate
Step 2 of 3: acetolactate decarboxylase (EC 4.1.1.5). Genes: budA (D1164_18220, A0A399CZ64)
  (2S)-2-acetolactate + H(+) = (R)-acetoin + CO2 [RHEA:21580]

Pathway: (R,R)-butane-2,3-diol biosynthesis (polyol metabolism) in Mariniphaga sediminis.
